Path2Models BMID000000142292: Pentose and glucuronate interconversions
Organism: beta proteobacterium CB
4 reactions and 4 genes.
The model assigns no subsystems; reactions are grouped by the KEGG pathway of their KEGG reaction, so a group may be only a fragment of its pathway. Arrows are two-way because the pipeline did not curate directions.

1. D-Ribulose-5-phosphate 3-epimerase (MNXR4653_i), EC 5.1.3.1
   D-xylulose 5-phosphate(2-) <-> D-ribulose 5-phosphate(2-)  (intracellular)
   Genes: D521_0150
   KEGG R01529

2. UTP:alpha-D-glucose-1-phosphate uridylyltransferase (MNXR37123_i), EC 2.7.7.9
   H(+) + diphosphate(3-) + UDP-D-glucose(2-) <-> H(+) + UTP (3-) + alpha-D-glucose 1-phosphate(2-)  (intracellular)
   Genes: D521_1706
   KEGG R00289

3. UDP-glucose:NAD+ 6-oxidoreductase (MNXR24865_i), EC 1.1.1.22
   H2O + UDP-D-glucose(2-) + 2 NAD(+) <-> 3 H(+) + 2 NADH(2-) + UDP-alpha-D-glucuronate(3-)  (intracellular)
   Genes: D521_1474
   KEGG R00286

4. D-altronate hydro-lyase (2-dehydro-3-deoxy-D-gluconate-forming) (MNXR686_i), EC 4.2.1.7
   H2O + 2-dehydro-3-deoxy-D-gluconate <-> D-altronate  (intracellular)
   Genes: D521_0580
   KEGG R01540